One subsystem of AGORA2 Staphylococcus epidermidis NIHLM039, a genome-scale metabolic model of Staphylococcus epidermidis NIHLM039, version 2.01: 37 reactions and 33 genes.

- 2-methylbutanoyl-CoA(4-) + dihydrolipoamide <-> S-(2-Methylbutanoyl)-dihydrolipoamide + Coenzyme A in the cytosol. (S)-2-methylbutanoyl-CoA:enzyme N6-(dihydrolipoyl)lysine S-(2-methylbutanoyl)transferase (EC 2.3.1.168), encoded by HMPREF9985_RS08375.
- dihydrolipoamide + Isovaleryl-CoA <-> S-(2-Methylbutanoyl)-dihydrolipoamide + Coenzyme A in the cytosol. 3-methylbutanoyl-CoA:enzyme N6-(dihydrolipoyl)lysine (EC 2.3.1.168), encoded by HMPREF9985_RS08375.
- 2-Methyl-1-hydroxybutyl-TPP + lipoamide <-> S-(2-Methylbutanoyl)-dihydrolipoamide + Thiamine diphosphate in the cytosol. LPAMMBT2 (EC 1.2.4.4), encoded by HMPREF9985_RS08385 and HMPREF9985_RS08380.
- 3-methyl-2-oxobutanoate + proton + Thiamine diphosphate -> 2-Methyl-1-hydroxypropyl-TPP + Carbon dioxide in the cytosol. Branched-chain alpha-keto acid dehydrogenase, E1 component, beta subunit (EC 1.2.4.4), encoded by HMPREF9985_RS08385 and HMPREF9985_RS08380.
- 2-Methyl-1-hydroxypropyl-TPP + lipoamide <-> S-(2-Methylpropanoyl)-dihydrolipoamide + Thiamine diphosphate in the cytosol. LPAMMPT (EC 1.2.4.4), encoded by HMPREF9985_RS08385 and HMPREF9985_RS08380.
- dihydrolipoamide + isobutyryl-CoA(4-) <-> S-(2-Methylpropanoyl)-dihydrolipoamide + Coenzyme A in the cytosol. 2-methylpropanoyl-coa[c]:enzyme N6-(dihydrolipoyl)lysine (EC 2.3.1.168), encoded by HMPREF9985_RS08375.
- 3-methyl-2-oxopentanoate + proton + Thiamine diphosphate -> 2-Methyl-1-hydroxybutyl-TPP + Carbon dioxide in the cytosol. 3 methyl 2 oxopentanoate decarboxylase (EC 1.2.4.4), encoded by HMPREF9985_RS08385 and HMPREF9985_RS08380.
- 4-methyl-2-oxopentanoate + proton + Thiamine diphosphate -> 3-Methyl-1-hydroxybutyl-TPP + Carbon dioxide in the cytosol. 4-methyl-2-oxopentanoate decarboxylase (EC 1.2.4.4), encoded by HMPREF9985_RS08385 and HMPREF9985_RS08380.
- 3-Methyl-1-hydroxybutyl-TPP + lipoamide <-> S-(3-Methylbutanoyl)-dihydrolipoamide + Thiamine diphosphate in the cytosol. LPAMMBT (EC 1.2.4.4), encoded by HMPREF9985_RS08385 and HMPREF9985_RS08380.
- 2-Oxobutanoate + Hydroxy ethyl Thiamin diphosphate <-> (S)-2-Aceto-2-hydroxybutanoate + Thiamine diphosphate in the cytosol. (S)-2-Aceto-2-hydroxybutanoate pyruvate-lyase (carboxylating) (EC 2.2.1.6), encoded by 979209.3.258_6.peg or 979209.3.259_7.peg.
- (S)-2-Aceto-2-hydroxybutanoate <-> (R)-3-Hydroxy-3-methyl-2-oxopentanoate in the cytosol. (S)-2-Aceto-2-hydroxybutanoate isomerase (EC 1.1.1.86, 5.4.99.3), encoded by (ilvC or HMPREF9985_RS10495) or (ilvC or HMPREF9985_RS10495).
- (R)-2,3-Dihydroxy-3-methylpentanoate + Nicotinamide adenine dinucleotide phosphate <-> (R)-3-Hydroxy-3-methyl-2-oxopentanoate + proton + Nicotinamide adenine dinucleotide phosphate - reduced in the cytosol. (R)-2,3-Dihydroxy-3-methylpentanoate:NADP+ oxidoreductase (EC 1.1.1.86), encoded by (HMPREF9985_RS10495 or ilvC) or (HMPREF9985_RS10495 or ilvC).
- (S)-2-Aceto-2-hydroxybutanoate + proton + Nicotinamide adenine dinucleotide phosphate - reduced <-> (R)-2,3-Dihydroxy-3-methylpentanoate + Nicotinamide adenine dinucleotide phosphate in the cytosol. ketol-acid reductoisomerase (2-Acetolactate) (EC 1.1.1.86), encoded by 979209.3.260.peg.
- (R)-2,3-Dihydroxy-3-methylpentanoate -> 3-methyl-2-oxopentanoate + Water in the cytosol. Dihydroxy-acid dehydratase (2,3-dihydroxy-3-methylpentanoate) (EC 4.2.1.9), encoded by 979209.3.257.peg.
- 2-Oxoglutarate + L-isoleucine <-> 3-methyl-2-oxopentanoate + L-glutamate in the cytosol. Isoleucine Transaminase (EC 2.6.1.42), encoded by 979209.3.1507_18.peg.
- 2-Oxoglutarate + L-leucine <-> 4-methyl-2-oxopentanoate + L-glutamate in the cytosol. Leucine Transaminase (EC 2.6.1.42, 2.6.1.6, 2.6.1.67), encoded by 979209.3.1507_18.peg.
- 2-Oxoglutarate + L-valine <-> 3-methyl-2-oxobutanoate + L-glutamate in the cytosol. Valine Transaminase (EC 2.6.1.42, 2.6.1.6), encoded by 979209.3.1507_18.peg.
- 3-Carboxy-3-hydroxy-4-methylpentanoate + Coenzyme A + proton <-> 3-methyl-2-oxobutanoate + Acetyl-CoA + Water in the cytosol. 3-methyl-2-oxobutanoate synthase (EC 2.3.3.13, 4.1.3.12), encoded by 979209.3.261.peg.
- proton + Pyruvate + Thiamine diphosphate -> Carbon dioxide + Hydroxy ethyl Thiamin diphosphate in the cytosol. pyruvatethiamin diphosphate acetaldehydetransferase (EC 2.2.1.6), encoded by (HMPREF9985_RS01900 or EQW00_RS01655) or (HMPREF9985_RS10505 and HMPREF9985_RS10500) or HMPREF9985_RS02260 or (HMPREF9985_RS06450 and HMPREF9985_RS06455) or (alsS or EQW00_RS04440) or (EQW00_RS01655 or HMPREF9985_RS01900).
- (S)-2-Acetolactate + Thiamine diphosphate <-> Hydroxy ethyl Thiamin diphosphate + Pyruvate in the cytosol. 2-Acetolactate pyruvate-lyase (carboxylating) (EC 2.2.1.6), encoded by 979209.3.258_6.peg or 979209.3.259_7.peg.
- proton + 2 Pyruvate -> (S)-2-Acetolactate + Carbon dioxide in the cytosol. acetolactate synthase (EC 2.2.1.6), encoded by alsS or EQW00_RS04440.
- (S)-2-Acetolactate <-> 2-Oxo-3-hydroxyisovalerate in the cytosol. (S)-2-Acetolactate isomerase (EC 5.4.99.3, 1.1.1.86), encoded by 979209.3.260.peg.
- (R)-2,3-Dihydroxy-3-methylbutanoate + Nicotinamide adenine dinucleotide phosphate <-> 2-Oxo-3-hydroxyisovalerate + proton + Nicotinamide adenine dinucleotide phosphate - reduced in the cytosol. ketol-acid reductoisomerase (2,3-dihydroxy-3-methylbutanoate) (EC 1.1.1.86), encoded by 979209.3.260.peg.
- (R)-2,3-Dihydroxy-3-methylbutanoate + Nicotinamide adenine dinucleotide phosphate <-> (S)-2-Acetolactate + proton + Nicotinamide adenine dinucleotide phosphate - reduced in the cytosol. ketol-acid reductoisomerase (2,3-dihydroxy-3-methylbutanoate) (EC 1.1.1.86), encoded by 979209.3.260.peg.
- S-Acetyldihydrolipoamide + Thiamine diphosphate -> Hydroxy ethyl Thiamin diphosphate + lipoamide in the cytosol. Lipoamide synthase (EC 1.2.4.1), encoded by HMPREF9985_RS06455 and HMPREF9985_RS06450.
- 2 2-methylbutanoyl-CoA(4-) + O2 -> 2 2-methylcrotonoyl-CoA(4-) + 2 Water in the cytosol. (S)-2-methylbutanoyl-CoA:oxygen 2,3-oxidoreductase (EC 1.3.8.1), encoded by WP_010959264.1 or HMPREF9985_RS03560.
- 2 isobutyryl-CoA(4-) + O2 -> 2 2-Methylprop-2-enoyl-CoA + 2 Water in the cytosol. acyl-CoA dehydrogenase (Isobutiryl-CoA) (EC 1.3.8.1), encoded by WP_010959264.1 or HMPREF9985_RS03560.
- L-leucine <-> (3R)-beta-Leucine in the cytosol. (2S)-alpha-Leucine 2,3-aminomutase, encoded by HMPREF9985_RS06210.
- (R)-2,3-Dihydroxy-3-methylbutanoate -> 3-methyl-2-oxobutanoate + Water in the cytosol. dihydroxy-acid dehydratase (2,3-dihydroxy-3-methylbutanoate) (EC 4.2.1.9), encoded by 979209.3.257.peg.
- 3-hydroxy-2-methylpropanoate + Nicotinamide adenine dinucleotide -> 2-methyl-3-oxopropanoate + proton + Nicotinamide adenine dinucleotide - reduced in the cytosol. 3 hydroxyisobutyrate dehydrogenase (EC 1.1.1.31), encoded by HMPREF9985_RS03240 or HMPREF9985_RS01400 or EQW00_RS03020.
- D-erythro-3-Methylmalate + Nicotinamide adenine dinucleotide -> 2-Oxobutanoate + Carbon dioxide + Nicotinamide adenine dinucleotide - reduced in the cytosol. (2R,3S)-3-methylmalate:NAD+ oxidoreductase, encoded by 979209.3.262.peg.
- 3-Carboxy-2-hydroxy-4-methylpentanoate + Nicotinamide adenine dinucleotide <-> 3-Carboxy-4-methyl-2-oxopentanoate + proton + Nicotinamide adenine dinucleotide - reduced in the cytosol. 3-isopropylmalate dehydrogenase (EC 1.1.1.85), encoded by 979209.3.262.peg.
- 3-Carboxy-4-methyl-2-oxopentanoate + proton -> 4-methyl-2-oxopentanoate + Carbon dioxide in the cytosol. 2-Oxo-4-methyl-3-carboxypentanoate decarboxylation (EC 1.1.1.85), no gene assigned.
- 3-Carboxy-2-hydroxy-4-methylpentanoate <-> 2-Isopropylmaleate + Water in the cytosol. 3-isopropylmalate dehydratase (EC 4.2.1.33), encoded by 979209.3.263_15.peg or 979209.3.264_16.peg.
- 2-Isopropylmaleate + Water <-> 3-Carboxy-3-hydroxy-4-methylpentanoate in the cytosol. 2-isopropylmalate hydratase (EC 4.2.1.33), encoded by 979209.3.263_15.peg or 979209.3.264_16.peg.
- 2-methylacetoacetyl-CoA(4-) + Coenzyme A -> Acetyl-CoA + Propanoyl-CoA in the cytosol. 2-Methylacetyl-CoA thiolase (EC 2.3.1.16), encoded by HMPREF9985_RS04385 or HMPREF9985_RS00585.
- proton + L-valine <-> Carbon dioxide + Isobutylamine in the cytosol. L-Valine carboxy-lyase, encoded by HMPREF9985_RS11190 or WP_002498957.1.

Subsystem: Valine, leucine, and isoleucine metabolism